Organism: Caenorhabditis elegans

Inferred computationally, by protein orthology, from the curated human pathway; names of forms and residue numbers follow that pathway's proteins.

Steps (the source gives no order):

Step 1. LTA4H:Zn2+ hydrolyses 7S(8)-epoxy-17(R)-HDHA to AT-RvD1 or AT-RvD2
7S(8)-epoxy-17(R)-HDHA + H2O → AT-RvD1, AT-RvD2
Location: cytosol
Catalyst: LTA4H:Zn2+, epoxide hydrolase activity (EC 3.3.2.10)
Where:
  7S(8)-epoxy-17(R)-HDHA = 7S,8S-epoxy-17R-hydroxydocosahexaenoic acid
  AT-RvD1, AT-RvD2 = any of AT-RvD1, AT-RvD2
  AT-RvD1 = aspirin-triggered resolvin D1
  AT-RvD2 = aspirin-triggered resolvin D2
  LTA4H:Zn2+ = complex of Zn2+, LTA4H (ltah-1.1)
Evidence (PubMed): 18437155, 19865173, 17244615, 2995393, 12391014

Step 2. GPX4-2 reduces 17(R)-Hp-DHA to 17(R)-HDHA
17(R)-Hp-DHA + 2 GSH → GSSG + 17(R)-HDHA + H2O
Location: cytosol
Catalyst: gpx-7, phospholipid-hydroperoxide glutathione peroxidase activity (EC 1.11.1.12)
Where:
  17(R)-Hp-DHA = (4Z,7Z,10Z,13Z,15E,17R,19Z)-17-hydroperoxydocosahexaenoic acid
  GSH = glutathionate(1-)
  GSSG = glutathione disulfide(2-)
  17(R)-HDHA = 17(R)-HDoHE(1-)
Evidence (PubMed): 8605014, 24170573, 23201771, 20436486

Step 3. LTA4H:Zn2+ hydrolyses 4S(5)-epoxy-17(R)-HDHA to AT-RvD3 or AT-RvD4
H2O + 4S(5)-epoxy-17(R)-HDHA → AT-RvD3, AT-RvD4
Location: cytosol
Catalyst: LTA4H:Zn2+, epoxide hydrolase activity (EC 3.3.2.10)
Where:
  4S(5)-epoxy-17(R)-HDHA = 4S(5)-epoxy-17R-hydroxydocosahexaenoic acid
  AT-RvD3, AT-RvD4 = any of AT-RvD3, AT-RvD4
  AT-RvD3 = aspirin-triggered resolvin D3
  AT-RvD4 = aspirin-triggered resolvin D4
Evidence (PubMed): 28980694, 18437155, 26743932, 23438748, 2995393, 12391014

Members (2): gpx-7, ltah-1.1

Pathway: Biosynthesis of aspirin-triggered D-series resolvins
Reactome R-CEL-9020265; GO: long-chain fatty acid biosynthetic process (GO:0042759)

Parent pathway: Biosynthesis of DHA-derived SPMs

Evidence (PubMed): 25359497, 20708099